Protein glycosylation in Lodderomyces parapsilosis CDC317

Class: Protein modification. Proteins placed by automatic annotation (unreviewed entries).

Member: UDP-N-acetylglucosamine--dolichyl-phosphate N-acetylglucosaminephosphotransferase (EC 2.7.8.15). Genes: CPAR2_104220 (G8B7F2)
  a di-trans,poly-cis-dolichyl phosphate + UDP-N-acetyl-alpha-D-glucosamine = an N-acetyl-alpha-D-glucosaminyl-diphospho-di-trans,poly-cis-dolichol + UMP [RHEA:13289]
Member: chitobiosyldiphosphodolichol beta-mannosyltransferase (EC 2.4.1.142). Genes: CPAR2_501490 (G8BHJ9)
  an N,N'-diacetylchitobiosyl-diphospho-di-trans,poly-cis-dolichol + GDP-alpha-D-mannose = a beta-D-Man-(1->4)-beta-D-GlcNAc-(1->4)-alpha-D-GlcNAc-diphospho-di-trans,poly-cis-dolichol + GDP + H(+) [RHEA:13865]
Member: dolichyldiphosphatase (EC 3.6.1.43). Genes: CPAR2_106240 (G8B804)
  a di-trans,poly-cis-dolichyl diphosphate + H2O = a di-trans,poly-cis-dolichyl phosphate + phosphate + H(+) [RHEA:14385]
Member: dolichyl-phosphate-mannose--protein mannosyltransferase (EC 2.4.1.109). Genes: CPAR2_301980 (G8B9A9), CPAR2_808690 (G8BB96), CPAR2_701210 (G8BK52)
  a di-trans,poly-cis-dolichyl beta-D-mannosyl phosphate + L-seryl-[protein] = 3-O-(alpha-D-mannosyl)-L-seryl-[protein] + a di-trans,poly-cis-dolichyl phosphate + H(+) [RHEA:17377]
  a di-trans,poly-cis-dolichyl beta-D-mannosyl phosphate + L-threonyl-[protein] = 3-O-(alpha-D-mannosyl)-L-threonyl-[protein] + a di-trans,poly-cis-dolichyl phosphate + H(+) [RHEA:53396]
Member: dolichyl-phosphate beta-D-mannosyltransferase (EC 2.4.1.83). Genes: CPAR2_804380 (G8BA16)
  a di-trans,poly-cis-dolichyl phosphate + GDP-alpha-D-mannose = a di-trans,poly-cis-dolichyl beta-D-mannosyl phosphate + GDP [RHEA:21184]
Member: dolichyl-diphosphooligosaccharide--protein glycotransferase (EC 2.4.99.18). Genes: CPAR2_210380 (G8BDP7)
  a di-trans,poly-cis-dolichyl diphosphooligosaccharide + L-asparaginyl-[protein] = N(4)-(oligosaccharide-(1->4)-N-acetyl-beta-D-glucosaminyl-(1->4)-N-acetyl-beta-D-glucosaminyl)-L-asparaginyl-[protein] + a di-trans,poly-cis-dolichyl diphosphate + H(+) [RHEA:22980]
Member: GDP-Man:Man1GlcNAc2-PP-dolichol alpha-1,3-mannosyltransferase (EC 2.4.1.132); GDP-Man:Man2GlcNAc2-PP-dolichol alpha-1,6-mannosyltransferase (EC 2.4.1.257). Genes: CPAR2_601370 (G8B525)
  a beta-D-Man-(1->4)-beta-D-GlcNAc-(1->4)-alpha-D-GlcNAc-diphospho-di-trans,poly-cis-dolichol + GDP-alpha-D-mannose = an alpha-D-Man-(1->3)-beta-D-Man-(1->4)-beta-D-GlcNAc-(1->4)-alpha-D-GlcNAc-diphospho-di-trans,poly-cis-dolichol + GDP + H(+) [RHEA:29515]
  an alpha-D-Man-(1->3)-beta-D-Man-(1->4)-beta-D-GlcNAc-(1->4)-alpha-D-GlcNAc-diphospho-di-trans,poly-cis-dolichol + GDP-alpha-D-mannose = an alpha-D-Man-(1->3)-[alpha-D-Man-(1->6)]-beta-D-Man-(1->4)-beta-D-GlcNAc-(1->4)-alpha-D-GlcNAc-diphospho-di-trans,poly-cis-dolichol + GDP + H(+) [RHEA:29519]
Member: GDP-Man:Man3GlcNAc2-PP-dolichol alpha-1,2-mannosyltransferase (EC 2.4.1.131). Genes: CPAR2_601300 (G8B518)
  an alpha-D-Man-(1->3)-[alpha-D-Man-(1->6)]-beta-D-Man-(1->4)-beta-D-GlcNAc-(1->4)-alpha-D-GlcNAc-diphospho-di-trans,poly-cis-dolichol + 2 GDP-alpha-D-mannose = an alpha-D-Man-(1->2)-alpha-D-Man-(1->2)-alpha-D-Man-(1->3)-[alpha-D-Man-(1->6)]-beta-D-Man-(1->4)-beta-D-GlcNAc-(1->4)-alpha-D-GlcNAc-diphospho-di-trans,poly-cis-dolichol + 2 GDP + 2 H(+) [RHEA:29523]
Member: dolichyl-P-Man:Man5GlcNAc2-PP-dolichol alpha-1,3-mannosyltransferase (EC 2.4.1.258). Genes: CPAR2_601090 (G8B4Z7)
  an alpha-D-Man-(1->2)-alpha-D-Man-(1->2)-alpha-D-Man-(1->3)-[alpha-D-Man-(1->6)]-beta-D-Man-(1->4)-beta-D-GlcNAc-(1->4)-alpha-D-GlcNAc-diphospho-di-trans,poly-cis-dolichol + a di-trans,poly-cis-dolichyl beta-D-mannosyl phosphate = an alpha-D-Man-(1->2)-alpha-D-Man-(1->2)-alpha-D-Man-(1->3)-[alpha-D-Man-(1->3)-alpha-D-Man-(1->6)]-beta-D-Man-(1->4)-beta-D-GlcNAc-(1->4)-alpha-D-GlcNAc-diphospho-di-trans,poly-cis-dolichol + a di-trans,poly-cis-dolichyl phosphate + H(+) [RHEA:29527]
Member: dolichyl-P-Man:Man7GlcNAc2-PP-dolichol alpha-1,6-mannosyltransferase (EC 2.4.1.260). Genes: CPAR2_704200 (G8BKZ0)
  an alpha-D-Man-(1->2)-alpha-D-Man-(1->2)-alpha-D-Man-(1->3)-[alpha-D-Man-(1->2)-alpha-D-Man-(1->3)-alpha-D-Man-(1->6)]-beta-D-Man-(1->4)-beta-D-GlcNAc-(1->4)-alpha-D-GlcNAc-diphospho-di-trans,poly-cis-dolichol + a di-trans,poly-cis-dolichyl beta-D-mannosyl phosphate = an alpha-D-Man-(1->2)-alpha-D-Man-(1->2)-alpha-D-Man-(1->3)-[alpha-D-Man-(1->2)-alpha-D-Man-(1->3)-[alpha-D-Man-(1->6)]-alpha-D-Man-(1->6)]-beta-D-Man-(1->4)-beta-D-GlcNAc-(1->4)-alpha-D-GlcNAc-diphospho-di-trans,poly-cis-dolichol + a di-trans,poly-cis-dolichyl phosphate + H(+) [RHEA:29535]
Member: dolichyl-P-Glc:Glc2Man9GlcNAc2-PP-dolichol alpha-1,2-glucosyltransferase (EC 2.4.1.256). Genes: CPAR2_405660 (G8BJE7)
  an alpha-D-Glc-(1->3)-alpha-D-Glc-(1->3)-alpha-D-Man-(1->2)-alpha-D-Man-(1->2)-alpha-D-Man-(1->3)-[alpha-D-Man-(1->2)-alpha-D-Man-(1->3)-[alpha-D-Man-(1->2)-alpha-D-Man-(1->6)]-alpha-D-Man-(1->6)]-beta-D-Man-(1->4)-beta-D-GlcNAc-(1->4)-alpha-D-GlcNAc-diphospho-di-trans,poly-cis-dolichol + a di-trans,poly-cis-dolichyl beta-D-glucosyl phosphate = a alpha-D-Glc-(1->2)-alpha-D-Glc-(1->3)-alpha-D-Glc-(1->3)-alpha-D-Man-(1->2)-alpha-D-Man-(1->2)-alpha-D-Man-(1->3)-[alpha-D-Man-(1->2)-alpha-D-Man-(1->3)-[alpha-D-Man-(1->2)-alpha-D-Man-(1->6)]-alpha-D-Man-(1->6)]-beta-D-Man-(1->4)-beta-D-GlcNAc-(1->4)-alpha-D-GlcNAc-diphospho-di-trans,poly-cis-dolichol + a di-trans,poly-cis-dolichyl phosphate + H(+) [RHEA:29543]
Member: dolichyl-P-Glc:Glc1Man9GlcNAc2-PP-dolichol alpha-1,3-glucosyltransferase (EC 2.4.1.265). Genes: CPAR2_405790 (G8BJG1)
  an alpha-D-Glc-(1->3)-alpha-D-Man-(1->2)-alpha-D-Man-(1->2)-alpha-D-Man-(1->3)-[alpha-D-Man-(1->2)-alpha-D-Man-(1->3)-[alpha-D-Man-(1->2)-alpha-D-Man-(1->6)]-alpha-D-Man-(1->6)]-beta-D-Man-(1->4)-beta-D-GlcNAc-(1->4)-alpha-D-GlcNAc-diphospho-di-trans,poly-cis-dolichol + a di-trans,poly-cis-dolichyl beta-D-glucosyl phosphate = an alpha-D-Glc-(1->3)-alpha-D-Glc-(1->3)-alpha-D-Man-(1->2)-alpha-D-Man-(1->2)-alpha-D-Man-(1->3)-[alpha-D-Man-(1->2)-alpha-D-Man-(1->3)-[alpha-D-Man-(1->2)-alpha-D-Man-(1->6)]-alpha-D-Man-(1->6)]-beta-D-Man-(1->4)-beta-D-GlcNAc-(1->4)-alpha-D-GlcNAc-diphospho-di-trans,poly-cis-dolichol + a di-trans,poly-cis-dolichyl phosphate + H(+) [RHEA:31307]
Member: ditrans,polycis-polyprenyl diphosphate synthase [(2E,6E)-farnesyl diphosphate specific] (EC 2.5.1.87). Genes: CPAR2_405540 (G8BJD5)
  n isopentenyl diphosphate + (2E,6E)-farnesyl diphosphate = a di-trans,poly-cis-polyprenyl diphosphate + n diphosphate [RHEA:53008]
Member: dolichyl-phosphate-mannose--protein mannosyltransferase (EC 2.4.1.109). Genes: CPAR2_104900 (G8B7L9), CPAR2_704010 (G8BKX1)
  a di-trans,poly-cis-dolichyl beta-D-mannosyl phosphate + L-threonyl-[protein] = 3-O-(alpha-D-mannosyl)-L-threonyl-[protein] + a di-trans,poly-cis-dolichyl phosphate + H(+) [RHEA:53396]
  a di-trans,poly-cis-dolichyl beta-D-mannosyl phosphate + L-seryl-[protein] = 3-O-(alpha-D-mannosyl)-L-seryl-[protein] + a di-trans,poly-cis-dolichyl phosphate + H(+) [RHEA:17377]
Member: polyprenal reductase (EC 1.3.1.94). Genes: CPAR2_806440 (G8BAM1)
  a di-trans,poly-cis-dolichal + NADP(+) = a di-trans,poly-cis-polyprenal + NADPH + H(+) [RHEA:80727]
Other members. Genes: CPAR2_603570 (G8B5P7), CPAR2_108970 (G8B5T0), CPAR2_101260 (G8B6K6), CPAR2_103460 (G8B775), CPAR2_105670 (G8B7U6), CPAR2_206670 (G8BCM9), CPAR2_209120 (G8BDC0), CPAR2_214010 (G8BF51), CPAR2_201920 (G8BFB6), CPAR2_202770 (G8BFK0), CPAR2_204120 (G8BFY5), CPAR2_206090 (G8BGI3), CPAR2_503490 (G8BGX6), CPAR2_400490 (G8BHY3), CPAR2_404020 (G8BIY4), CPAR2_407370 (G8BJW9), CPAR2_703880 (G8BKV9)
